Pyruvate metabolism - Selaginella moellendorffii
KEGG pathway smo00620
Organism: Selaginella moellendorffii (Eukaryotes > Plants > other Vascular plants > Ferns)
The steps and any description are KEGG's general ones. This genome's genes are matched to them by orthology.
Class: Metabolism > Carbohydrate metabolism

C4-dicarboxylic acid cycle, NADP - malic enzyme type (module M00172, complete in this genome)
1) Phosphoenolpyruvate => Oxaloacetate. Orthophosphate + Oxaloacetate <=> H2O + Phosphoenolpyruvate + CO2 (R00345, EC 4.1.1.31). Catalysed by phosphoenolpyruvate carboxylase: SELMODRAFT_111216, SELMODRAFT_115610, SELMODRAFT_117085, SELMODRAFT_122213, SELMODRAFT_148941, SELMODRAFT_269944, SELMODRAFT_443218, SELMODRAFT_447920.
2) Oxaloacetate <=> (S)-Malate. (S)-Malate + NADP+ <=> Oxaloacetate + NADPH + H+ (R00343, EC 1.1.1.82). Catalysed by malate dehydrogenase (NADP+): SELMODRAFT_175392, SELMODRAFT_270710.
3) (S)-Malate <=> Pyruvate + CO2. (S)-Malate + NADP+ <=> Pyruvate + CO2 + NADPH + H+ (R00216, EC 1.1.1.40). Catalysed by malate dehydrogenase (oxaloacetate-decarboxylating)(NADP+): SELMODRAFT_130484, SELMODRAFT_142026, SELMODRAFT_183698, SELMODRAFT_185015.
4) Pyruvate <=> Phosphoenolpyruvate. ATP + Pyruvate + Orthophosphate <=> AMP + Phosphoenolpyruvate + Diphosphate (R00206, EC 2.7.9.1). Catalysed by pyruvate, orthophosphate dikinase: SELMODRAFT_147735, SELMODRAFT_230748.

Pyruvate oxidation, pyruvate => acetyl-CoA (module M00307, complete in this genome)
1) Pyruvate + Thiamin diphosphate => 2-(alpha-Hydroxyethyl)thiamine diphosphate. Pyruvate + Thiamin diphosphate <=> 2-(alpha-Hydroxyethyl)thiamine diphosphate + CO2 (R00014, EC 1.2.4.1). Catalysed by pyruvate dehydrogenase E1 component subunit alpha: SELMODRAFT_149464, SELMODRAFT_227859, SELMODRAFT_404036, SELMODRAFT_404383, SELMODRAFT_426604, SELMODRAFT_96403, SELMODRAFT_97821; pyruvate dehydrogenase E1 component subunit beta: SELMODRAFT_111224, SELMODRAFT_153433, SELMODRAFT_230614, SELMODRAFT_268056, SELMODRAFT_419340, SELMODRAFT_424423, SELMODRAFT_424462, SELMODRAFT_446265.
2) 2-(alpha-Hydroxyethyl)thiamine diphosphate + Enzyme N6-(lipoyl)lysine <=> [Dihydrolipoyllysine-residue acetyltransferase] S-acetyldihydrolipoyllysine + Thiamin diphosphate (R03270, EC 1.2.4.1). Catalysed by pyruvate dehydrogenase E1 component subunit alpha: SELMODRAFT_149464, SELMODRAFT_227859, SELMODRAFT_404036, SELMODRAFT_404383, SELMODRAFT_426604, SELMODRAFT_96403, SELMODRAFT_97821; pyruvate dehydrogenase E1 component subunit beta: SELMODRAFT_111224, SELMODRAFT_153433, SELMODRAFT_230614, SELMODRAFT_268056, SELMODRAFT_419340, SELMODRAFT_424423, SELMODRAFT_424462, SELMODRAFT_446265.
3) [Dihydrolipoyllysine-residue acetyltransferase] S-acetyldihydrolipoyllysine <=> Acetyl-CoA + Enzyme N6-(dihydrolipoyl)lysine. Acetyl-CoA + Enzyme N6-(dihydrolipoyl)lysine <=> CoA + [Dihydrolipoyllysine-residue acetyltransferase] S-acetyldihydrolipoyllysine (R02569, EC 2.3.1.12). Catalysed by pyruvate dehydrogenase E2 component (dihydrolipoyllysine-residue acetyltransferase): SELMODRAFT_105711, SELMODRAFT_121442, SELMODRAFT_227145, SELMODRAFT_228982, SELMODRAFT_77384, SELMODRAFT_94277, SELMODRAFT_99356.
  Alternative to steps 1-3: Pyruvate => Acetyl-CoA. Pyruvate + CoA + NAD+ <=> Acetyl-CoA + CO2 + NADH + H+ (R00209, EC 1.2.1.104). Catalysed by pyruvate dehydrogenase E1 component subunit alpha: SELMODRAFT_149464, SELMODRAFT_227859, SELMODRAFT_404036, SELMODRAFT_404383, SELMODRAFT_426604, SELMODRAFT_96403, SELMODRAFT_97821; pyruvate dehydrogenase E1 component subunit beta: SELMODRAFT_111224, SELMODRAFT_153433, SELMODRAFT_230614, SELMODRAFT_268056, SELMODRAFT_419340, SELMODRAFT_424423, SELMODRAFT_424462, SELMODRAFT_446265; dihydrolipoyl dehydrogenase: SELMODRAFT_116004, SELMODRAFT_134914, SELMODRAFT_270051, SELMODRAFT_445122; pyruvate dehydrogenase E2 component (dihydrolipoyllysine-residue acetyltransferase): SELMODRAFT_105711, SELMODRAFT_121442, SELMODRAFT_227145, SELMODRAFT_228982, SELMODRAFT_77384, SELMODRAFT_94277, SELMODRAFT_99356.
4) Enzyme N6-(dihydrolipoyl)lysine <=> Enzyme N6-(lipoyl)lysine. Enzyme N6-(dihydrolipoyl)lysine + NAD+ <=> Enzyme N6-(lipoyl)lysine + NADH + H+ (R07618, EC 1.8.1.4). Catalysed by dihydrolipoyl dehydrogenase: SELMODRAFT_116004, SELMODRAFT_134914, SELMODRAFT_270051, SELMODRAFT_445122.

Further reactions
  Oxaloacetate <=> (S)-Malate. (S)-Malate + NAD+ <=> Oxaloacetate + NADH + H+ (R00342, EC 1.1.1.37). Catalysed by malate dehydrogenase: SELMODRAFT_269798, SELMODRAFT_271992, SELMODRAFT_421109; malate dehydrogenase: SELMODRAFT_131967, SELMODRAFT_133026, SELMODRAFT_133168, SELMODRAFT_232627, MDH1-1 (SELMODRAFT_450868), SELMODRAFT_89860, SELMODRAFT_90290.
  Phosphoenolpyruvate => Pyruvate. ATP + Pyruvate <=> ADP + Phosphoenolpyruvate (R00200, EC 2.7.1.40). Catalysed by pyruvate kinase: SELMODRAFT_112650, SELMODRAFT_116243, SELMODRAFT_134716, SELMODRAFT_139314, SELMODRAFT_140876, SELMODRAFT_167228, SELMODRAFT_171246, SELMODRAFT_180610, SELMODRAFT_181628, SELMODRAFT_231516, SELMODRAFT_234345, SELMODRAFT_234443, SELMODRAFT_404685, SELMODRAFT_428921.
  Acetyl phosphate => Acetate. Acetyl phosphate + H2O <=> Acetate + Orthophosphate (R00317, EC 3.6.1.7). Catalysed by acylphosphatase: SELMODRAFT_107236, SELMODRAFT_96441.
  Acetate <=> Acetyl adenylate. ATP + Acetate <=> Diphosphate + Acetyl adenylate (R00316, EC 6.2.1.1). Catalysed by acetyl-CoA synthetase: SELMODRAFT_165668, SELMODRAFT_178197, SELMODRAFT_441669, SELMODRAFT_441876; acetate/butyrate---CoA ligase: SELMODRAFT_440085, SELMODRAFT_81559.
  Acetyl adenylate <=> Acetyl-CoA. Acetyl adenylate + CoA <=> AMP + Acetyl-CoA (R00236, EC 6.2.1.1). Catalysed by acetyl-CoA synthetase: SELMODRAFT_165668, SELMODRAFT_178197, SELMODRAFT_441669, SELMODRAFT_441876; acetate/butyrate---CoA ligase: SELMODRAFT_440085, SELMODRAFT_81559.
  Acetyl-CoA => Acetoacetyl-CoA. 2 Acetyl-CoA <=> CoA + Acetoacetyl-CoA (R00238, EC 2.3.1.9). Catalysed by acetyl-CoA C-acetyltransferase: SELMODRAFT_100946, SELMODRAFT_138839, SELMODRAFT_146037, SELMODRAFT_173909, SELMODRAFT_234869.
  Acetyl-CoA => (S)-Malate. (S)-Malate + CoA <=> Acetyl-CoA + H2O + Glyoxylate (R00472, EC 2.3.3.9). Catalysed by malate synthase: SELMODRAFT_169003, SELMODRAFT_229879.
  (S)-Malate <=> Pyruvate. (S)-Malate + NAD+ <=> Pyruvate + CO2 + NADH + H+ (R00214, EC 1.1.1.39). Catalysed by malate dehydrogenase (decarboxylating): SELMODRAFT_110809, SELMODRAFT_176472.
  Acetyl-CoA => Malonyl-CoA. ATP + Acetyl-CoA + HCO3- <=> ADP + Orthophosphate + Malonyl-CoA (R00742, EC 6.4.1.2). Catalysed by acetyl-CoA carboxylase, biotin carboxylase subunit: SELMODRAFT_154584, SELMODRAFT_438375; acetyl-CoA carboxylase carboxyl transferase subunit alpha: SELMODRAFT_162780, SELMODRAFT_96825; acetyl-CoA carboxylase carboxyl transferase subunit beta: SELMODRAFT_77337, SELMODRAFT_83606; acetyl-CoA carboxylase / biotin carboxylase 1: SELMODRAFT_447020.
  Acetyl-CoA => alpha-Isopropylmalate. alpha-Isopropylmalate + CoA <=> Acetyl-CoA + 3-Methyl-2-oxobutanoic acid + H2O (R01213, EC 2.3.3.13). Catalysed by 2-isopropylmalate synthase: SELMODRAFT_111991, SELMODRAFT_119853, SELMODRAFT_173046, SELMODRAFT_187069, SELMODRAFT_413264, SELMODRAFT_426762, SELMODRAFT_97271.
  Oxaloacetate <=> Phosphoenolpyruvate. ATP + Oxaloacetate <=> ADP + Phosphoenolpyruvate + CO2 (R00341, EC 4.1.1.49). Catalysed by phosphoenolpyruvate carboxykinase (ATP): SELMODRAFT_142633, SELMODRAFT_272074.
  Phosphoenolpyruvate => Pyruvate. Nucleoside triphosphate + Pyruvate <=> NDP + Phosphoenolpyruvate (R02320, EC 2.7.1.40). Catalysed by pyruvate kinase: SELMODRAFT_112650, SELMODRAFT_116243, SELMODRAFT_134716, SELMODRAFT_139314, SELMODRAFT_140876, SELMODRAFT_167228, SELMODRAFT_171246, SELMODRAFT_180610, SELMODRAFT_181628, SELMODRAFT_231516, SELMODRAFT_234345, SELMODRAFT_234443, SELMODRAFT_404685, SELMODRAFT_428921.
  (S)-Malate <=> Fumarate. (S)-Malate <=> Fumarate + H2O (R01082, EC 4.2.1.2). Catalysed by fumarate hydratase, class II: SELMODRAFT_113300, SELMODRAFT_129619.
  (S)-Lactate <=> Pyruvate. (S)-Lactate + NAD+ <=> Pyruvate + NADH + H+ (R00703, EC 1.1.1.27). Catalysed by L-lactate dehydrogenase: SELMODRAFT_236713, SELMODRAFT_405919, SELMODRAFT_447483, SELMODRAFT_92401.
  Ethanol <=> Acetaldehyde. Ethanol + NADP+ <=> Acetaldehyde + NADPH + H+ (R00746, EC 1.1.1.2). Catalysed by alcohol dehydrogenase (NADP+): SELMODRAFT_116400, SELMODRAFT_141212, SELMODRAFT_148055, SELMODRAFT_159380, SELMODRAFT_187317, SELMODRAFT_270969, SELMODRAFT_429709, SELMODRAFT_441624, SELMODRAFT_78063, SELMODRAFT_85149, SELMODRAFT_86363.
  Acetaldehyde <=> Acetate. Acetaldehyde + NAD+ + H2O <=> Acetate + NADH + H+ (R00710, EC 1.2.1.3). Catalysed by aldehyde dehydrogenase (NAD+): SELMODRAFT_164447, SELMODRAFT_168397, SELMODRAFT_180171, SELMODRAFT_227647, SELMODRAFT_231526, SELMODRAFT_233128, SELMODRAFT_234195, SELMODRAFT_266598, SELMODRAFT_268146, SELMODRAFT_271300, SELMODRAFT_446800; aldehyde dehydrogenase family 7 member A1: SELMODRAFT_164276, SELMODRAFT_230941.
  Ethanol <=> Acetaldehyde. Ethanol + NAD+ <=> Acetaldehyde + NADH + H+ (R00754, EC 1.1.1.1). Catalysed by S-(hydroxymethyl)glutathione dehydrogenase / alcohol dehydrogenase: SELMODRAFT_109935, SELMODRAFT_118490, SELMODRAFT_149322, SELMODRAFT_164856, SELMODRAFT_171901, SELMODRAFT_236308; alcohol dehydrogenase class-P: SELMODRAFT_145705, SELMODRAFT_175237, SELMODRAFT_232628, SELMODRAFT_236309, SELMODRAFT_412432, SELMODRAFT_412976, SELMODRAFT_89583.
  (R)-S-Lactoylglutathione => (R)-Lactate. (R)-S-Lactoylglutathione + H2O <=> Glutathione + (R)-Lactate (R01736, EC 3.1.2.6). Catalysed by hydroxyacylglutathione hydrolase: SELMODRAFT_149526, SELMODRAFT_164521, SELMODRAFT_268709.
  Methylglyoxal => (R)-Lactate. (R)-Lactate <=> Methylglyoxal + H2O (R09796, EC 4.2.1.130). Catalysed by D-lactate dehydratase: SELMODRAFT_271043, SELMODRAFT_271634.
  (R)-S-Lactoylglutathione <=> Methylglyoxal. (R)-S-Lactoylglutathione <=> Glutathione + Methylglyoxal (R02530, EC 4.4.1.5). Catalysed by lactoylglutathione lyase: SELMODRAFT_124320, SELMODRAFT_270490, SELMODRAFT_402441, SELMODRAFT_87670.

Modules complete in this genome
  C4-dicarboxylic acid cycle, NADP - malic enzyme type (M00172)
  CAM (Crassulacean acid metabolism), dark (M00168)
  Pyruvate oxidation, pyruvate => acetyl-CoA (M00307)
  CAM (Crassulacean acid metabolism), light (M00169)
